MapMan bin: protein > degradation > ubiquitin > E3 > BTB/POZ Cullin3
Species: Chlamydomonas reinhardtii
Database: MapMan bin assignment (MapMan 3, JGI v5.5)
Identifier: 29.5.11.4.5
Parent bin: protein > degradation > ubiquitin > E3
Child terms with annotated genes: protein > degradation > ubiquitin > E3 > BTB/POZ Cullin3 > Cullin3 (1); protein > degradation > ubiquitin > E3 > BTB/POZ Cullin3 > BTB/POZ (1)

protein > degradation > ubiquitin > E3 > BTB/POZ Cullin3 > Cullin3 (1):
- CHLRE_07g324050v5 (uncharacterized protein)

protein > degradation > ubiquitin > E3 > BTB/POZ Cullin3 > BTB/POZ (1):
CHLRE_03g144284v5
